photosynthetic 3-hydroxybutanoate biosynthesis (engineered) in Scytosiphon promiscuus
Subsystem of fwgem Scytosiphon promiscuus MALE, a genome-scale metabolic model of Scytosiphon promiscuus. It holds 4 reactions and 9 genes.

1. 2-Phospho-D-glycerate hydro-lyase (2PGADEHYDRAT-RXN)
   2-phospho-D-glycerate ⇌ phosphoenolpyruvate + H2O  (cytosol)
   Genes: (S_promiscuus_M_contig13_2275_1) or (S_promiscuus_M_contig4_12123_1) or (S_promiscuus_M_contig14_2866_1)

2. ATP:pyruvate O2-phosphotransferase (PEPDEPHOS-RXN)
   H+ + phosphoenolpyruvate + ADP → pyruvate + ATP  (cytosol)
   Genes: (S_promiscuus_M_contig14_2867_1) or (S_promiscuus_M_contig5_14930_1) or (S_promiscuus_M_contig3_9101_1) or (S_promiscuus_M_contig42_13280_1)

3. pyruvate dehydrogenase (NAD+) (PYRUVDEH-RXN)
   pyruvate + NAD+ + CoA → acetyl-CoA + CO2 + NADH  (cytosol)
   Genes: S_promiscuus_M_contig1_525_1

4. phosphoglycerate mutase (3PGAREARR-RXN)
   2-phospho-D-glycerate ⇌ 3-phospho-D-glycerate  (cytosol)
   Genes: S_promiscuus_M_contig9_19121_1